Molybdopterin biosynthesis in Haloferax litoreum

Class: Cofactor biosynthesis. Proteins placed by automatic annotation (unreviewed entries).

Member: GTP 3',8-cyclase (EC 4.1.99.22). Genes: moaA (GJR96_10940, A0A6A8GI82)
  GTP + AH2 + S-adenosyl-L-methionine = (8S)-3',8-cyclo-7,8-dihydroguanosine 5'-triphosphate + 5'-deoxyadenosine + L-methionine + A + H(+) [RHEA:49576]
Member: cyclic pyranopterin monophosphate synthase (EC 4.6.1.17). Genes: moaC (GJR96_13630, A0A6A8GMM3)
  (8S)-3',8-cyclo-7,8-dihydroguanosine 5'-triphosphate = cyclic pyranopterin phosphate + diphosphate [RHEA:49580]
Other members. Genes: GJR96_07955 (A0A6A8GG98), GJR96_07960 (A0A6A8GJK2)
